Gut microbiome atlas model msp_1238: Reactions with no subsystem (part 2 of 2)
Organism: unclassified Oscillibacter (metagenomic species pangenome msp_1238)
325 reactions.

156. isotetradecanoyl-glycerol-3-phosphate O-acyltransferase (rxn10207), EC 2.3.1.15
   Glycerol-3-phosphate + fa1coa -> CoA + 1-isotetradecanoyl-sn-glycerol 3-phosphate  (cytosol)

157. isotetradecanoyl-1-acylglycerol-3-phosphate O-acyltransferase (rxn10216), EC 2.3.1.51
   fa1coa + 1-isotetradecanoyl-sn-glycerol 3-phosphate -> CoA + 1,2-diisotetradecanoyl-sn-glycerol 3-phosphate  (cytosol)

158. FACOAL150(anteiso) (rxn05248), EC 6.2.1.3
   ATP + CoA + H+ + fa4 -> PPi + AMP + fa4coa  (cytosol)

159. anteisopentadecanoyl-glycerol-3-phosphate O-acyltransferase (rxn10209), EC 2.3.1.15
   Glycerol-3-phosphate + fa4coa -> CoA + 1-anteisopentadecanoyl-sn-glycerol 3-phosphate  (cytosol)

160. anteisopentadecanoyl-1-acylglycerol-3-phosphate O-acyltransferase (rxn10218), EC 2.3.1.51
   fa4coa + 1-anteisopentadecanoyl-sn-glycerol 3-phosphate -> CoA + 1,2-dianteisopentadecanoyl-sn-glycerol 3-phosphate  (cytosol)

161. FACOAL150(ISO) (rxn05249), EC 6.2.1.3
   ATP + CoA + H+ + fa3 -> PPi + AMP + fa3coa  (cytosol)

162. isopentadecanoyl-glycerol-3-phosphate O-acyltransferase (rxn10208), EC 2.3.1.15
   Glycerol-3-phosphate + fa3coa -> CoA + 1-isopentadecanoyl-sn-glycerol 3-phosphate  (cytosol)

163. isopentadecanoyl-1-acylglycerol-3-phosphate O-acyltransferase (rxn10217), EC 2.3.1.51
   fa3coa + 1-isopentadecanoyl-sn-glycerol 3-phosphate -> CoA + 1,2-diisopentadecanoyl-sn-glycerol 3-phosphate  (cytosol)

164. FACOAL160(ISO) (rxn05250), EC 6.2.1.3
   ATP + CoA + H+ + fa6 -> PPi + AMP + fa6coa  (cytosol)

165. isohexadecanoyl-glycerol-3-phosphate O-acyltransferase (rxn10210), EC 2.3.1.15
   Glycerol-3-phosphate + fa6coa -> CoA + 1-isohexadecanoyl-sn-glycerol 3-phosphate  (cytosol)

166. isohexadecanoyl-1-acylglycerol-3-phosphate O-acyltransferase (rxn10219), EC 2.3.1.51
   fa6coa + 1-isohexadecanoyl-sn-glycerol 3-phosphate -> CoA + 1,2-diisohexadecanoyl-sn-glycerol 3-phosphate  (cytosol)

167. FACOAL170(anteiso) (rxn05251), EC 6.2.1.3
   ATP + CoA + H+ + fa12 -> PPi + AMP + fa12coa  (cytosol)

168. anteisoheptadecanoyl-glycerol-3-phosphate O-acyltransferase (rxn10206), EC 2.3.1.15
   Glycerol-3-phosphate + fa12coa -> CoA + 1-anteisoheptadecanoyl-sn-glycerol 3-phosphate  (cytosol)

169. anteisoheptadecanoyl-1-acylglycerol-3-phosphate O-acyltransferase (rxn10215), EC 2.3.1.51
   fa12coa + 1-anteisoheptadecanoyl-sn-glycerol 3-phosphate -> CoA + 1,2-dianteisoheptadecanoyl-sn-glycerol 3-phosphate  (cytosol)

170. FACOAL170(ISO) (rxn05252), EC 6.2.1.3
   ATP + CoA + H+ + fa11 -> PPi + AMP + fa11coa  (cytosol)

171. isoheptadecanoyl-glycerol-3-phosphate O-acyltransferase (rxn10205), EC 2.3.1.15
   Glycerol-3-phosphate + fa11coa -> CoA + 1-isoheptadecanoyl-sn-glycerol 3-phosphate  (cytosol)

172. isoheptadecanoyl-1-acylglycerol-3-phosphate O-acyltransferase (rxn10214), EC 2.3.1.51
   fa11coa + 1-isoheptadecanoyl-sn-glycerol 3-phosphate -> CoA + 1,2-diisoheptadecanoyl-sn-glycerol 3-phosphate  (cytosol)

173. Chloride:hydrogen-peroxide oxidoreductase (rxn05762), EC 1.11.1.10
   H2O2 + 2 Cl- + 2 RH <-> 2 H2O + 2 RCl  (cytosol)

174. chloride:hydrogen-peroxide oxidoreductase (rxn13963), EC 1.11.1.10
   H2O2 + Cl- + RH <-> 2 H2O + RCl  (cytosol)

175. rxn05778, EC 1.4.1.1, 1.4.1.2, 1.4.1.3, 1.4.1.4, 1.4.1.5, 1.4.1.7, 1.4.1.8, 1.4.1.9, 1.4.1.10, 1.4.1.12, 1.4.1.15, 1.4.1.19, 1.4.1.20
   NADH + NH3 + 2-Oxo acid -> H2O + NAD + alpha-Amino acid  (cytosol)

176. rxn05779, EC 1.4.1.1, 1.4.1.2, 1.4.1.3, 1.4.1.4, 1.4.1.5, 1.4.1.7, 1.4.1.8, 1.4.1.9, 1.4.1.10, 1.4.1.12, 1.4.1.15, 1.4.1.19, 1.4.1.20
   NADPH + NH3 + 2-Oxo acid -> H2O + NADP + alpha-Amino acid  (cytosol)

177. 3-Acylpyruvate acylhydrolase (rxn05856), EC 3.7.1.5
   H2O + 3-Acylpyruvate -> Pyruvate + Carboxylic acid + H+  (cytosol)

178. Secondary_alcohol:NAD+ oxidoreductase (rxn05872), EC 1.1.1.1
   NADH + H+ + Ketone -> NAD + Secondary alcohol  (cytosol)

179. Orthophosphoric-monoester phosphohydrolase (alkaline optimum) (rxn05874), EC 3.1.3.1, 3.1.3.2
   H2O + Phosphate monoester -> Phosphate + Alcohol + H+  (cytosol)

180. acyl-[acyl-carrier-protein]:NAD+ oxidoreductase (rxn05994), EC 1.3.1.9
   NADH + H+ + trans-2,3-Dehydroacyl-[acyl-carrier protein] -> NAD + Acyl-[acyl-carrier protein]  (cytosol)

181. NADH:ubiquinone oxidoreductase (rxn06108), EC 1.6.5.3
   NADH + H+ + Q -> NAD + QH2  (cytosol)

182. Protein-tyrosine-phosphate phosphohydrolase (rxn06182), EC 3.1.3.48
   H2O + Protein tyrosine phosphate -> Phosphate + H+ + Protein tyrosine  (cytosol)

183. Protein glutamine amidohydrolase (rxn06194), EC 3.5.1.44
   H2O + Protein glutamine -> NH3 + Protein glutamate  (cytosol)

184. S-Adenosyl-L-methionine:protein-L-glutamate O-methyltransferase (rxn06195), EC 2.1.1.80
   S-Adenosyl-L-methionine + Protein glutamate -> S-Adenosyl-homocysteine + Protein glutamate methyl ester  (cytosol)

185. Protein-L-glutamate-O4-methyl-ester acylhydrolase (rxn06196), EC 3.1.1.61
   H2O + Protein glutamate methyl ester <-> H+ + Methanol + Protein glutamate  (cytosol)

186. ATP:protein-L-histidine N(pi)-phosphotransferase (rxn06197), EC 2.7.13.1
   ADP + H+ + Protein N-pros-phosphohistidine -> ATP + Protein histidine  (cytosol)

187. (3R)-3-Hydroxyacyl-CoA hydro-lyase (rxn06347), EC 4.2.1.17
   (R)-3-Hydroxyacyl-CoA <-> H2O + cis-2,3-Dehydroacyl-CoA  (cytosol)

188. rxn06394, EC 3.2.1.18
   H2O + GM3 -> Neu5Ac + LacCer  (cytosol)

189. 5,10-Methylenetetrahydrofolate:tRNA-UpsiC (rxn06459), EC 2.1.1.74
   5-10-Methylenetetrahydrofolate + FADH2 + tRNA UpsiC -> FAD + Tetrahydrofolate + tRNA TpsiC  (cytosol)

190. tRNA-guanine:queuine tRNA-ribosyltransferase (rxn06485), EC 2.4.2.29
   Base Q + tRNA guanine -> H+ + Guanine + tRNA queuine  (cytosol)

191. (S)-2-haloacid halidohydrolase (rxn06500), EC 3.8.1.2, 3.8.1.10
   H2O + (S)-2-Haloacid <-> 2 H+ + Halide + (R)-2-Hydroxyacid  (cytosol)

192. Monocarboxylic acid amide amidohydrolase (rxn06522), EC 3.5.1.4
   H2O + Monocarboxylic acid amide -> NH3 + Carboxylic acid  (cytosol)

193. biotin-carboxyl-carrier-protein:carbon-dioxide ligase (ADP-forming) (rxn06672), EC 6.3.4.14
   ATP + H2CO3 + Holo-[carboxylase] <-> ADP + Phosphate + H+ + Carboxybiotin-carboxyl-carrier protein  (cytosol)

194. Biotin:apo-[acetyl-CoA:carbondioxide ligase (ADP-forming)] ligase (rxn06726), EC 6.3.4.15
   ATP + H+ + BIOT + Apo-[acetyl-CoA carboxylase] -> PPi + AMP + Holo-[acetyl-CoA carboxylase]  (cytosol)

195. rxn06752, EC 3.2.1.18
   H2O + GM2 -> Neu5Ac + GA2  (cytosol)

196. beta-D-Galactosyl-1,4-beta-D-glucosylceramide (rxn02495), EC 3.2.1.52
   H2O + GA2 -> N-Acetyl-D-chondrosamine + LacCer  (cytosol)

197. rxn06760, EC 3.2.1.18
   H2O + GD1a -> Neu5Ac + GM1  (cytosol)

198. Formate acetyltransferase-glycine (rxn06768), EC 1.97.1.4
   S-Adenosyl-L-methionine + Dihydroflavodoxin + [Formate C-acetyltransferase]-glycine <-> L-Methionine + 5'-Deoxyadenosine + Flavodoxin semiquinone + [Formate C-acetyltransferase]-glycin-2-yl radical  (cytosol)

199. UDP-glucose:1,2-diacyl-3-O-(alpha-D-glucopyranosyl)-sn-glycerol (rxn06869), EC 2.4.1.208
   UDP-glucose + 1,2-Diacyl-3-O-(alpha-D-glucopyranosyl)-sn-glycerol <-> UDP + Glcalpha1->2Glcalpha1->3acyl2Gro  (cytosol)

200. rxn06889, EC 1.1.1.1
   cis-3-Chloro-2-propene-1-ol -> 2 H+ + cis-3-Chloroallyl aldehyde  (cytosol)

201. Formyl-L-methionyl peptide amidohydrolase (rxn06947), EC 3.5.1.88
   H2O + Formyl-L-methionyl peptide <-> Formate + H+ + Methionyl peptide  (cytosol)

202. rubredoxin:superoxide oxidoreductase (rxn06958), EC 1.15.1.2
   2 H+ + O2- + Reduced rubredoxin <-> H2O2 + Oxidized rubredoxin  (cytosol)

203. N-carbamoyl-L-amino acid amidohydrolase (rxn06968), EC 3.5.1.87
   H2O + H+ + N-Carbamoyl-L-amino acid <-> CO2 + NH3 + L-Amino acid  (cytosol)

204. rxn07056, EC 3.5.1.1, 3.5.1.2, 3.5.1.3, 3.5.1.4, 3.5.1.5, 3.5.1.6, 3.5.1.12, 3.5.1.19, 3.5.1.20, 3.5.1.29, 3.5.1.30, 3.5.1.35, 3.5.1.38, 3.5.1.42, 3.5.1.43, 3.5.1.44
   H2O + Amide -> NH3 + Carboxylic acid  (cytosol)

205. rxn07059, EC 3.5.3.5, 3.5.3.6, 3.5.3.9, 3.5.3.12, 3.5.3.13
   NH3 + Amide -> H2O + H+ + Amidines  (cytosol)

206. NADH:quinone oxidoreductase (rxn07251), EC 1.6.5.2
   NADH + H+ + Chinone -> NAD + Quinol  (cytosol)

207. rxn07846, EC 4.6.1.-
   2 GTP <-> 2 PPi + cdiGMP  (cytosol)

208. 3-oxoacyl-[acyl-carrier-protein] reductase (n-C12:1) (rxn07987), EC 1.1.1.100
   NADPH + H+ + 3-oxo-cis-dodec-5-enoyl-[acyl-carrier protein] -> NADP + (R)-3-hydroxy-cis-dodec-5-enoyl-[acyl-carrier protein]  (cytosol)

209. 3-oxoacyl-[acyl-carrier-protein] reductase (n-C14:1) (rxn07989), EC 1.1.1.100
   NADPH + H+ + 3-oxo-cis-myristol-7-eoyl-[acyl-carrier protein] -> NADP + (R)-3-hydroxy-cis-myristol-7-eoyl-[acyl-carrier protein]  (cytosol)

210. 3-oxoacyl-[acyl-carrier-protein] reductase (n-C16:1) (rxn07991), EC 1.1.1.100
   NADPH + H+ + 3-oxo-cis-palm-9-eoyl-[acyl-carrier protein] -> NADP + (R)-3-hydroxy-cis-palm-9-eoyl-[acyl-carrier protein]  (cytosol)

211. 3-oxoacyl-[acyl-carrier-protein] reductase (n-C18:0) (rxn07992), EC 1.1.1.100
   NADPH + H+ + 3-Oxooctadecanoyl-[acyl-carrier protein] -> NADP + R-3-Hydroxyoctadecanoyl-acyl-carrierprotein-  (cytosol)

212. 3-oxoacyl-[acyl-carrier-protein] reductase (n-C18:1) (rxn07993), EC 1.1.1.100
   NADPH + H+ + 3-oxo-cis-vacc-11-enoyl-[acyl-carrier protein] -> NADP + (R)-3-hydroxy-cis-vacc-11-enoyl-[acyl-carrier protein]  (cytosol)

213. 3-oxoacyl-[acyl-carrier-protein] reductase (n-C4:0) (rxn07994), EC 1.1.1.100
   NADPH + H+ + Acetoacetyl-ACP -> NADP + (R)-3-Hydroxyacyl-[acyl-carrier protein]  (cytosol)

214. Amylomaltase (maltohexaose) (rxn08129), EC 2.4.1.25
   Maltose + Maltohexaose <-> D-Glucose + Maltoheptaose  (cytosol)

215. xylose isomerase (rxn00223), EC 5.3.1.5
   D-Glucose <-> D-Fructose  (cytosol)

216. Glucokinase (rxn09502), EC 2.7.1.2
   ATP + D-Glucose -> ADP + beta-D-Glucose 6-phosphate  (cytosol)

217. arsenate reductase (rxn08171), EC 1.20.4.1
   2 GSH + 2 H+ + Arsenate <-> H2O + Oxidized glutathione + Arsenite  (cytosol)

218. diacylglycerol kinase (n-C12:0) (rxn08294), EC 2.7.1.107
   ATP + 1,2-Diacyl-sn-glycerol didodecanoyl -> ADP + 1,2-didodecanoyl-sn-glycerol 3-phosphate  (cytosol)

219. diacylglycerol kinase (n-C14:0) (rxn08295), EC 2.7.1.107
   ATP + 1,2-Diacyl-sn-glycerol ditetradecanoyl -> ADP + 1,2-ditetradecanoyl-sn-glycerol 3-phosphate  (cytosol)

220. diacylglycerol kinase (n-C14:1) (rxn08296), EC 2.7.1.107
   ATP + 1,2-Diacyl-sn-glycerol ditetradec-7-enoyl -> ADP + 1,2-ditetradec-7-enoyl-sn-glycerol 3-phosphate  (cytosol)

221. 1-tetradec-7-enoyl-sn-glycerol 3-phosphate O-acyltransferase (n-C14:1) (rxn08085), EC 2.3.1.51
   Tetradecenoyl-ACP + 1-tetradec-7-enoyl-sn-glycerol 3-phosphate <-> ACP + 1,2-ditetradec-7-enoyl-sn-glycerol 3-phosphate  (cytosol)

222. 1-octadec-7-enoyl-sn-glycerol 3-phosphate O-acyltransferase (n-C18:1) (rxn08089), EC 2.3.1.51
   Octadecenoyl-ACP + 1-octadec-11-enoyl-sn-glycerol 3-phosphate <-> ACP + 1,2-dioctadec-11-enoyl-sn-glycerol 3-phosphate  (cytosol)

223. glycerol-3-phosphate acyltransferase (C14:1) (rxn08548), EC 2.3.1.15
   Glycerol-3-phosphate + Tetradecenoyl-ACP <-> ACP + 1-tetradec-7-enoyl-sn-glycerol 3-phosphate  (cytosol)

224. glycerol-3-phosphate acyltransferase (C18:1) (rxn08552), EC 2.3.1.15
   Glycerol-3-phosphate + Octadecenoyl-ACP <-> ACP + 1-octadec-11-enoyl-sn-glycerol 3-phosphate  (cytosol)

225. diacylglycerol kinase (n-C16:0) (rxn08297), EC 2.7.1.107
   ATP + 1,2-Diacyl-sn-glycerol dihexadecanoyl -> ADP + 1,2-dihexadecanoyl-sn-glycerol 3-phosphate  (cytosol)

226. diacylglycerol kinase (n-C16:1) (rxn08298), EC 2.7.1.107
   ATP + 1,2-Diacyl-sn-glycerol dihexadec-9-enoyl -> ADP + 1,2-dihexadec-9-enoyl-sn-glycerol 3-phosphate  (cytosol)

227. diacylglycerol kinase (n-C18:0) (rxn08299), EC 2.7.1.107
   ATP + 1,2-Diacyl-sn-glycerol dioctadecanoyl -> ADP + 1,2-dioctadecanoyl-sn-glycerol 3-phosphate  (cytosol)

228. diacylglycerol kinase (n-C18:1) (rxn08300), EC 2.7.1.107
   ATP + 1,2-Diacyl-sn-glycerol dioctadec-11-enoyl -> ADP + 1,2-dioctadec-11-enoyl-sn-glycerol 3-phosphate  (cytosol)

229. enoyl-[acyl-carrier-protein] reductase (NADH) (n-C12:1) (rxn08386), EC 1.3.1.9
   NADH + H+ + trans-3-cis-5-dodecenoyl-[acyl-carrier protein] -> NAD + cis-dodec-5-enoyl-[acyl-carrier protein]  (cytosol)

230. enoyl-[acyl-carrier-protein] reductase (NADH) (n-C14:1) (rxn08390), EC 1.3.1.9
   NADH + H+ + trans-3-cis-7-myristoleoyl-[acyl-carrier protein] -> NAD + Tetradecenoyl-ACP  (cytosol)

231. enoyl-[acyl-carrier-protein] reductase (NADH) (n-C16:1) (rxn08394), EC 1.3.1.9
   NADH + H+ + trans-3-cis-9-palmitoleoyl-[acyl-carrier protein] -> NAD + Hexadecenoyl-ACP  (cytosol)

232. 1-hexadec-7-enoyl-sn-glycerol 3-phosphate O-acyltransferase (n-C16:1) (rxn08087), EC 2.3.1.51
   Hexadecenoyl-ACP + 1-hexadec-9-enoyl-sn-glycerol 3-phosphate -> ACP + 1,2-dihexadec-9-enoyl-sn-glycerol 3-phosphate  (cytosol)

233. glycerol-3-phosphate acyltransferase (C16:1) (rxn08550), EC 2.3.1.15
   Glycerol-3-phosphate + Hexadecenoyl-ACP -> ACP + 1-hexadec-9-enoyl-sn-glycerol 3-phosphate  (cytosol)

234. enoyl-[acyl-carrier-protein] reductase (NADH) (n-C18:0) (rxn08396), EC 1.3.1.9
   NADH + H+ + trans-octadec-2-enoyl-[acyl-carrier protein] -> NAD + Octadecanoyl-ACP  (cytosol)

235. 1-octadecanoyl-sn-glycerol 3-phosphate O-acyltransferase (n-C18:0) (rxn08088), EC 2.3.1.51
   Octadecanoyl-ACP + 1-octadecanoyl-sn-glycerol 3-phosphate -> ACP + 1,2-dioctadecanoyl-sn-glycerol 3-phosphate  (cytosol)

236. glycerol-3-phosphate acyltransferase (C18:0) (rxn08551), EC 2.3.1.15
   Glycerol-3-phosphate + Octadecanoyl-ACP -> ACP + 1-octadecanoyl-sn-glycerol 3-phosphate  (cytosol)

237. stearoyl-1-acylglycerol-3-phosphate O-acyltransferase (rxn10213), EC 2.3.1.51
   strcoa + 1-octadecanoyl-sn-glycerol 3-phosphate -> CoA + 1,2-dioctadecanoyl-sn-glycerol 3-phosphate  (cytosol)

238. enoyl-[acyl-carrier-protein] reductase (NADH) (n-C18:1) (rxn08398), EC 1.3.1.9
   NADH + H+ + trans-3-cis-11-vacceoyl-[acyl-carrier protein] -> NAD + Octadecenoyl-ACP  (cytosol)

239. 3-hydroxyacyl-CoA dehydratase (3-hydroxyoctadecanoyl-CoA) (rxn08413), EC 4.2.1.17
   H2O + (2E)-Octadecenoyl-CoA -> (S)-3-Hydroxyoctadecanoyl-CoA  (cytosol)

240. fatty-acid-CoA ligase (decanoate transport via vectoral Co-A coupling) (rxn08448), EC 6.2.1.3
   ATP + CoA + H+ + Decanoate -> PPi + AMP + Decanoyl-CoA  (cytosol)

241. fatty-acid-CoA ligase (dodecanoate transport via vectoral Co-A coupling) (rxn08449), EC 6.2.1.3
   ATP + CoA + H+ + ddca -> PPi + AMP + Lauroyl-CoA  (cytosol)

242. fatty-acid-CoA ligase (tetradecenoate transport via vectoral Co-A coupling) (rxn08451), EC 6.2.1.3
   ATP + CoA + H+ + tetradecenoate -> PPi + AMP + Tetradecenoyl-CoA  (cytosol)

243. fatty-acid-CoA ligase (hexadecenoate transport via vectoral Co-A coupling) (rxn08453), EC 6.2.1.3
   ATP + CoA + H+ + hexadecenoate -> PPi + AMP + Hexadecenoyl-CoA  (cytosol)

244. fatty-acid-CoA ligase (octadecanoate transport via vectoral Co-A coupling) (rxn08454), EC 6.2.1.3
   ATP + CoA + H+ + ocdca -> PPi + AMP + strcoa  (cytosol)

245. fatty-acid-CoA ligase (octadecenoate transport via vectoral Co-A coupling) (rxn08455), EC 6.2.1.3
   ATP + CoA + H+ + octadecenoate -> PPi + AMP + Octadecenoyl-CoA  (cytosol)

246. fatty-acid-CoA ligase (hexanoate transport via vectoral Co-A coupling) (rxn08456), EC 6.2.1.3
   ATP + CoA + H+ + Hexanoate -> PPi + AMP + Hexanoyl-CoA  (cytosol)

247. fatty-acid-CoA ligase (octanoate transport via vectoral Co-A coupling) (rxn08457), EC 6.2.1.3
   ATP + CoA + H+ + octanoate -> PPi + AMP + Octanoyl-CoA  (cytosol)

248. glycerol-3-phosphate acyltransferase (C12:0) (rxn08546), EC 2.3.1.15
   Glycerol-3-phosphate + Dodecanoyl-ACP -> ACP + 1-dodecanoyl-sn-glycerol 3-phosphate  (cytosol)

249. 1-tetradecanoyl-sn-glycerol 3-phosphate O-acyltransferase (n-C12:0) (rxn08083), EC 2.3.1.51
   Dodecanoyl-ACP + 1-dodecanoyl-sn-glycerol 3-phosphate -> ACP + 1,2-didodecanoyl-sn-glycerol 3-phosphate  (cytosol)

250. glycerol-3-phosphate acyltransferase (C14:0) (rxn08547), EC 2.3.1.15
   Glycerol-3-phosphate + Myristoyl-ACP -> ACP + 1-tetradecanoyl-sn-glycerol 3-phosphate  (cytosol)

251. 1-tetradecanoyl-sn-glycerol 3-phosphate O-acyltransferase (n-C14:0) (rxn08084), EC 2.3.1.51
   Myristoyl-ACP + 1-tetradecanoyl-sn-glycerol 3-phosphate -> ACP + 1,2-ditetradecanoyl-sn-glycerol 3-phosphate  (cytosol)

252. myristoyl-1-acylglycerol-3-phosphate O-acyltransferase (rxn10212), EC 2.3.1.51
   Myristoyl-CoA + 1-tetradecanoyl-sn-glycerol 3-phosphate -> CoA + 1,2-ditetradecanoyl-sn-glycerol 3-phosphate  (cytosol)

253. glycerol-3-phosphate acyltransferase (C16:0) (rxn08549), EC 2.3.1.15
   Glycerol-3-phosphate + Palmitoyl-ACP -> ACP + 1-hexadecanoyl-sn-glycerol 3-phosphate  (cytosol)

254. 1-hexadecanoyl-sn-glycerol 3-phosphate O-acyltransferase (n-C16:0) (rxn08086), EC 2.3.1.51
   Palmitoyl-ACP + 1-hexadecanoyl-sn-glycerol 3-phosphate -> ACP + 1,2-dihexadecanoyl-sn-glycerol 3-phosphate  (cytosol)

255. palmitoyl-1-acylglycerol-3-phosphate O-acyltransferase (rxn10211), EC 2.3.1.51
   Palmitoyl-CoA + 1-hexadecanoyl-sn-glycerol 3-phosphate -> CoA + 1,2-dihexadecanoyl-sn-glycerol 3-phosphate  (cytosol)

256. Lysyl-tRNA synthetase (rxn08857), EC 6.1.1.6
   ATP + L-Lysine + H+ + tRNA(Lys) -> PPi + AMP + L-Lysine-tRNA (Lys)  (cytosol)

257. murein L,D-carboxypeptidase (murein5px4p) (periplasm) (rxn08926), EC 3.4.17.13
   H2O + two disacharide linked murein units, pentapeptide crosslinked tetrapeptide (A2pm->D-ala) (middle of chain) <-> Ala-Ala + two disacharide linked murein units, tripeptide crosslinked tetrapeptide (A2pm->D-ala) (middle of chain)  (cytosol)

258. murein L,D-carboxypeptidase (murein5p5p) (periplasm) (rxn08928), EC 3.4.17.13
   H2O + two linked disacharide pentapeptide murein units (uncrosslinked, middle of chain) <-> Ala-Ala + two linked disacharide pentapeptide and tripeptide murein units (uncrosslinked, middle of chain)  (cytosol)

259. 5'-nucleotidase (dIMP) (rxn09010), EC 3.1.3.5
   H2O + dIMP -> Phosphate + H+ + Deoxyinosine  (cytosol)

260. polyphosphate kinase (rxn09176), EC 2.7.4.1
   ATP + Phosphate + H+ <-> ADP + PPi  (cytosol)

261. UDP-N-acetyl-D-glucosamine pyrophosphohydrolase (periplasm) (rxn09341), EC 3.6.1.45
   H2O + UDP-N-acetylglucosamine -> UMP + N-Acetyl-D-glucosamine1-phosphate  (cytosol)

262. UDPgalactose pyrophosphohydrolase (rxn09348), EC 3.6.1.45
   H2O + UDP-galactose -> UMP + D-Galactose 1-phosphate  (cytosol)

263. UDP-D-glucuronate pyrophosphohydrolase (periplasm) (rxn09355), EC 3.6.1.45
   H2O + UDPglucuronate -> UMP + D-Glucuronate 1-phosphate  (cytosol)

264. L-sorbitol dehydrogenase (L-sorbose-producing) (rxn09395), EC 1.1.1.14
   NADH + H+ + L-Sorbose -> NAD + D-Gulitol  (cytosol)

265. 1,4-alpha-glucan branching enzyme (rxn09399), EC 2.4.1.18
   Amylose <-> Glycogen  (cytosol)

266. cpd00155 phosphorylase (rxn05740), EC 2.4.1.1
   Phosphate + H+ + Glycogen <-> Glucose-1-phosphate + glycogen(n-1)  (cytosol)

267. glycogen phosphorylase (rxn10363), EC 2.4.1.1
   Phosphate + H+ + branching glycogen <-> Glucose-1-phosphate + glycogen(n-1)branch  (cytosol)

268. glycogen synthase (ADPGlc) (rxn08615), EC 2.4.1.21
   ADPglucose + glycogen(n-1) <-> ADP + Glycogen  (cytosol)

269. 1,4-alpha-glucan branching enzyme (glycogen -> bglycogen) (rxn08605), EC 2.4.1.18
   Glycogen <-> branching glycogen  (cytosol)

270. fatty-acid--CoA ligase (n-C26:0), peroxisomal (rxn09445), EC 6.2.1.3
   ATP + CoA + H+ + hexacosanoate -> PPi + AMP + Hexacosanoyl-CoA  (cytosol)

271. fatty-acid--CoA ligase (n-C24:0), peroxisomal (rxn09446), EC 6.2.1.3
   ATP + CoA + H+ + tetracosanoate -> PPi + AMP + Lignoceroyl-CoA  (cytosol)

272. fatty-acid--CoA ligase (octadecynoate) (rxn09447), EC 6.2.1.3
   ATP + CoA + H+ + octadecynoate -> PPi + AMP + Octadecynoyl-CoA  (cytosol)

273. 3-hydroxyacyl-CoA dehydratase (3-hydroxyhexacosyl-CoA), peroxisomal (rxn09473), EC 4.2.1.17
   H2O + trans-Hexacos-2-enoyl-CoA <-> (S)-3-Hydroxyhexacosyl-CoA  (cytosol)

274. mevalonate kinase (gtp) (rxn09615), EC 2.7.1.36
   GTP + Mevalonic acid -> GDP + 5-phosphomevalonate  (cytosol)

275. 4-amino-5-hydroxymethyl-2-methylpyrimidine synthetase (rxn09633)
   AIR -> Phosphate + Glycolaldehyde + Toxopyrimidine  (cytosol)

276. dihydroxy-acid dehydratase (2,3-dihydroxy-3-methylpentanoate) (rxn09889), EC 4.2.1.9
   2,3-Dihydroxy-3-methylvalerate -> H2O + (R)-2-Oxo-3-methylpentanoate  (cytosol)

277. alpha-amylase (rxn09952), EC 3.2.1.1
   Starch <-> Dextrin  (cytosol)

278. xylan 1,4-beta-xylosidase (rxn09995), EC 3.2.1.37
   H2O + 1,4-beta-D-Xylan <-> Xylose  (cytosol)

279. fatty-acid--CoA ligase (Iso-C16:1) (rxn10019), EC 6.2.1.3
   ATP + CoA + Fatty acid (Iso-C16:1) -> PPi + AMP + Iso-C16:1 CoA  (cytosol)

280. fatty-acid--CoA ligase (anteiso-C17:1) (rxn10020), EC 6.2.1.3
   ATP + CoA + Fatty acid (Anteiso-C17:1) -> PPi + AMP + Anteiso-C17:1 CoA  (cytosol)

281. fatty-acid--CoA ligase (Iso-C17:1) (rxn10021), EC 6.2.1.3
   ATP + CoA + Fatty acid (Iso-C17:1) -> PPi + AMP + Iso-C17:1 CoA  (cytosol)

282. dCMP deaminase (CMP) (rxn10054), EC 3.5.4.12
   H2O + CMP + H+ -> NH3 + UMP  (cytosol)

283. NAD kinase (GTP) (rxn10056), EC 2.7.1.23
   NAD + GTP -> NADP + GDP  (cytosol)

284. NAD kinase (dGTP) (rxn10058), EC 2.7.1.23
   NAD + dGTP -> NADP + dGDP  (cytosol)

285. NAD kinase (dTTP) (rxn10060), EC 2.7.1.23
   NAD + TTP -> NADP + dTDP  (cytosol)

286. 2,3-diketo-5-methylthio-1-phosphopentane degradation reaction (rxn10075)
   3 H2O + 2,3-diketo5-methylthio-1-phosphopentane -> Phosphate + Formate + 7 H+ + 4-methylthio 2-oxobutyrate  (cytosol)

287. Phosphatidylserine syntase (Ecoli) (rxn10111), EC 2.7.8.8
   L-Serine + CDP-diacylglycerol -> CMP + phosphatidylserine (Ecoli)  (cytosol)

288. CDP-glycerol:poly(glycerophosphate) glycerophosphotransferase (rxn10192), EC 2.7.8.12
   45 CDPglycerol + N-Acetyl-beta-D-mannosaminyl-1,4-N-acetyl-D- glucosaminyldiphosphoundecaprenol -> 45 CMP + Prenol-45n teichoic acid  (cytosol)

289. palmitoyl-glycerol-3-phosphate O-acyltransferase (rxn10202), EC 2.3.1.15
   Glycerol-3-phosphate + Palmitoyl-CoA -> CoA + 1-hexadecanoyl-sn-glycerol 3-phosphate  (cytosol)

290. myristoyl-glycerol-3-phosphate O-acyltransferase (rxn10203), EC 2.3.1.15
   Glycerol-3-phosphate + Myristoyl-CoA -> CoA + 1-tetradecanoyl-sn-glycerol 3-phosphate  (cytosol)

291. isoheptadecanoyl-Diacylglycerol kinase (rxn10253), EC 2.7.1.107
   ATP + 1,2-Diisoheptadecanoyl-sn-glycerol -> ADP + 1,2-diisoheptadecanoyl-sn-glycerol 3-phosphate  (cytosol)

292. anteisoheptadecanoyl-Diacylglycerol kinase (rxn10254), EC 2.7.1.107
   ATP + 1,2-Dianteisoheptadecanoyl-sn-glycerol -> ADP + 1,2-dianteisoheptadecanoyl-sn-glycerol 3-phosphate  (cytosol)

293. isotetradecanoyl-Diacylglycerol kinase (rxn10255), EC 2.7.1.107
   ATP + 1,2-Diisotetradecanoyl-sn-glycerol -> ADP + 1,2-diisotetradecanoyl-sn-glycerol 3-phosphate  (cytosol)

294. isopentadecanoyl-Diacylglycerol kinase (rxn10256), EC 2.7.1.107
   ATP + 1,2-Diisopentadecanoyl-sn-glycerol -> ADP + 1,2-diisopentadecanoyl-sn-glycerol 3-phosphate  (cytosol)

295. anteisopentadecanoyl-Diacylglycerol kinase (rxn10257), EC 2.7.1.107
   ATP + 1,2-Dianteisopentadecanoyl-sn-glycerol -> ADP + 1,2-dianteisopentadecanoyl-sn-glycerol 3-phosphate  (cytosol)

296. isohexadecanoyl-Diacylglycerol kinase (rxn10258), EC 2.7.1.107
   ATP + 1,2-Diisohexadecanoyl-sn-glycerol -> ADP + 1,2-diisohexadecanoyl-sn-glycerol 3-phosphate  (cytosol)

297. palmitoyl-lipoteichoic acid synthesis (n=24), linked, unsubstituted (rxn10289), EC 2.7.8.12
   24 CDPglycerol + Diglucosyl-1,2 dipalmitoylglycerol -> 24 CMP + Palmitoyllipoteichoic acid (n=24), linked, unsubstituted  (cytosol)

298. myristoyl-lipoteichoic acid synthesis (n=24), linked, unsubstituted (rxn10290), EC 2.7.8.12
   24 CDPglycerol + Diglucosyl-1,2 dimyristoylglycerol -> 24 CMP + Myristoyllipoteichoic acid (n=24), linked, unsubstituted  (cytosol)

299. stearoyl-lipoteichoic acid synthesis (n=24), linked, unsubstituted (rxn10291), EC 2.7.8.12
   24 CDPglycerol + Diglucosyl-1,2 distearoylglycerol -> 24 CMP + Stearoyllipoteichoic acid (n=24), linked, unsubstituted  (cytosol)

300. isoheptadecanoyl-lipoteichoic acid synthesis (n=24), linked, unsubstituted (rxn10292), EC 2.7.8.12
   24 CDPglycerol + Diglucosyl-1,2 diisoheptadecanoylglycerol -> 24 CMP + Isoheptadecanoyllipoteichoic acid (n=24), linked, unsubstituted  (cytosol)

301. anteisoheptadecanoyl-lipoteichoic acid synthesis (n=24), linked, unsubstituted (rxn10293), EC 2.7.8.12
   24 CDPglycerol + Diglucosyl-1,2 dianteisoheptadecanoylglycerol -> 24 CMP + Anteisoheptadecanoyllipoteichoic acid (n=24), linked, unsubstituted  (cytosol)

302. isotetradecanoyl-lipoteichoic acid synthesis (n=24), linked, unsubstituted (rxn10294), EC 2.7.8.12
   24 CDPglycerol + Diglucosyl-1,2 diisotetradecanoylglycerol -> 24 CMP + Isotetradecanoyllipoteichoic acid (n=24), linked, unsubstituted  (cytosol)

303. isopentadecanoyl-lipoteichoic acid synthesis (n=24), linked, unsubstituted (rxn10295), EC 2.7.8.12
   24 CDPglycerol + Diglucosyl-1,2 diisopentadecanoylglycerol -> 24 CMP + Isopentadecanoyllipoteichoic acid (n=24), linked, unsubstituted  (cytosol)

304. anteisopentadecanoyl-lipoteichoic acid synthesis (n=24), linked, unsubstituted (rxn10296), EC 2.7.8.12
   24 CDPglycerol + Diglucosyl-1,2 dianteisopentadecanoylglycerol -> 24 CMP + Anteisopentadecanoyllipoteichoic acid (n=24), linked, unsubstituted  (cytosol)

305. isohexadecanoyl-lipoteichoic acid synthesis (n=24), linked, unsubstituted (rxn10297), EC 2.7.8.12
   24 CDPglycerol + Diglucosyl-1,2 diisohexadecanoylglycerol -> 24 CMP + Isohexadecanoyllipoteichoic acid (n=24), linked, unsubstituted  (cytosol)

306. fatty-acid--CoA ligase (Iso-C14:0) (rxn10404), EC 6.2.1.3
   ATP + CoA + H+ + fa1 -> PPi + AMP + Iso-C14:0 CoA  (cytosol)

307. fatty-acid--CoA ligase (anteiso-C15:0) (rxn10405), EC 6.2.1.3
   ATP + CoA + H+ + fa4 -> PPi + AMP + Anteiso-C15:0 CoA  (cytosol)

308. fatty-acid--CoA ligase (Iso-C15:0) (rxn10406), EC 6.2.1.3
   ATP + CoA + H+ + fa3 -> PPi + AMP + Iso-C15:0 CoA  (cytosol)

309. fatty-acid--CoA ligase (Iso-C16:0) (rxn10407), EC 6.2.1.3
   ATP + CoA + H+ + fa6 -> PPi + AMP + Iso-C16:0 CoA  (cytosol)

310. fatty-acid--CoA ligase (anteiso-C17:0) (rxn10408), EC 6.2.1.3
   ATP + CoA + H+ + fa12 -> PPi + AMP + Anteiso-C17:0 CoA  (cytosol)

311. fatty-acid--CoA ligase (Iso-C17:0) (rxn10409), EC 6.2.1.3
   ATP + CoA + H+ + fa11 -> PPi + AMP + Iso-C17:0 CoA  (cytosol)

312. S-Adenosyl-L-methionine:tRNA (guanine-N1-)-methyltransferase (rxn11548), EC 2.1.1.31
   S-Adenosyl-L-methionine + tRNA guanine -> S-Adenosyl-homocysteine + H+ + tRNA containing N1-methylguanine  (cytosol)

313. rxn11599, EC 3.5.2.6
   H2O + Penicillin G -> H+ + Benzylpenicilloic acid  (cytosol)

314. ferrochelatase (rxn12218)
   Fe2+ + Protoporphyrin <-> Heme + 2 H+  (cytosol)

315. (3R)-3-Hydroxyacyl-CoA:NADP+ oxidoreductase (rxn12767), EC 1.1.1.36
   NADPH + H+ + 3-Oxodecanoyl-CoA <-> NADP + (R)-Hydroxydecanoyl-CoA  (cytosol)

316. (R)-Hydroxyacyl-CoA:NADP oxidoreductase (rxn12768), EC 1.1.1.36
   NADPH + H+ + 3-Oxododecanoyl-CoA <-> NADP + (R)-3-Hydroxydodecanoyl-CoA  (cytosol)

317. (3R)-3-Hydroxyacyl-CoA:NADP+ oxidoreductase (rxn12769), EC 1.1.1.36
   NADPH + H+ + 3-Oxotetradecanoyl-CoA <-> NADP + (R)-3-hydroxytetradecanoyl-coa  (cytosol)

318. (3R)-3-Hydroxyacyl-CoA:NADP+ oxidoreductase (rxn12770), EC 1.1.1.36
   NADPH + H+ + 3-Oxohexanoyl-CoA <-> NADP + (R)-Hydroxyhexanoyl-CoA  (cytosol)

319. (3R)-3-Hydroxyacyl-CoA:NADP+ oxidoreductase (rxn12771), EC 1.1.1.36
   NADPH + H+ + 3-Oxooctanoyl-CoA <-> NADP + (R)-Hydroxyoctanoyl-CoA  (cytosol)

320. adenine phosphoribosyltransferase (rxn12778), EC 2.4.2.7
   PPi + AICAR <-> PRPP + C04051  (cytosol)

321. 3-Hydroxybutyryl-CoA-hydratase (rxn13420)
   H2O + Crotonyl-CoA <-> 3-Hydroxybutyryl-CoA  (cytosol)

322. 3-Hydroxybutyryl-CoA-reductase (rxn13421)
   NAD + 3-Hydroxybutyryl-CoA <-> NADH + H+ + Acetoacetyl-CoA  (cytosol)

323. ferredoxin-NADP reductase (rxn13705), EC 1.18.1.2
   NADP + H+ + ferrodoxin (reduced form 4:2) <-> NADPH + ferrodoxin (oxidized form 4:2)  (cytosol)

324. Peptidoglycan subunit synthesis (rxn13936)
   2 Undecaprenyl-diphospho-N-acetylmuramoyl--N-acetylglucosamine-L-ala-D-glu-meso-2-6-diaminopimeloyl-D-ala-D-ala -> 2 H+ + 2 Bactoprenyl diphosphate + two linked disacharide pentapeptide murein units (uncrosslinked, middle of chain)  (cytosol)

325. [enzyme]-S-sulfanylcysteine:tRNA-uridine sulfurtransferase(ATP-hydrolysing) (rxn14132), EC 2.8.1.4
   ATP + tRNA uridine + C15812 <-> PPi + AMP + C15811 + tRNA containing s2U  (cytosol)